DTTP biosynthesis in Burkholderia vietnamiensis G4

Class: Pyrimidine metabolism. Proteins placed by automatic annotation (unreviewed entries).

Member: thymidylate synthase (EC 2.1.1.45). Genes: thyA (Bcep1808_1005, A4JCL3)
  dUMP + (6R)-5,10-methylene-5,6,7,8-tetrahydrofolate = 7,8-dihydrofolate + dTMP [RHEA:12104]
